Organism: Aegilops tauschii

Inferred computationally, by protein orthology, from the curated rice pathway; names of forms and residue numbers follow that pathway's proteins.

Steps in order:

(1) L-canaline+carbamoyl-phosphate->O-ureidohomoserine+phosphate
Reaction: L-canaline + CAP -> O-ureidohomoserine + Pi
Compartment: cytosol
Catalyst: Ornithine carbamoyltransferase, ornithine carbamoyltransferase activity (EC 2.1.3.3)
Where:
  CAP = carbamoyl phosphate(2-)
  Ornithine carbamoyltransferase = any of LOC109775616, LOC109785558
Followed by: step 2

(2) O-ureidohomoserine+L-aspartate+ATP->canavaninosuccinate+AMP+diphosphate
Reaction: O-ureidohomoserine + L-Asp + ATP -> canavaninosuccinate + AMP + PPi
Compartment: cytosol
Catalyst: LOC109734999, argininosuccinate synthase activity (EC 6.3.4.5)
Where:
  L-Asp = L-aspartate(1-)

Genes (3): LOC109734999, LOC109775616, LOC109785558

Pathway: Canavanine biosynthesis
Plant Reactome R-ATA-1119444; GO: amino acid biosynthetic process (GO:0008652)

Parent pathway: Amino acid biosynthesis